MapMan bin: Solute transport > carrier-mediated transport > fatty acid transporter (FAX)
Species: Lonicera japonica
Database: MapMan bin assignment (PLAZA 5.0)
Identifier: 24.2.21
Parent bin: Solute transport > carrier-mediated transport

Genes assigned to this bin (1):
- Lj4P729T25
